Ubiquitin mediated proteolysis - Kluyveromyces lactis
KEGG pathway kla04120
Organism: Kluyveromyces lactis (Eukaryotes > Fungi > Ascomycetes > Saccharomycetes)
The steps and any description are KEGG's general ones. This genome's genes are matched to them by orthology.
Class: Genetic Information Processing > Folding, sorting and degradation

Protein ubiquitination plays an important role in eukaryotic cellular processes. It mainly functions as a signal for 26S proteasome dependent protein degradation. The addition of ubiquitin to proteins being degraded is performed by a reaction cascade consisting of three enzymes, named E1 (ubiquitin activating enzyme), E2 (ubiquitin conjugating enzyme), and E3 (ubiquitin ligase). Each E3 has specificity to its substrate, or proteins to be targeted by ubiquitination. Many E3s are discovered in eukaryotes and they are classified into four types: HECT type, U-box type, single RING-finger type, and multi-subunit RING-finger type. Multi-subunit RING-finger E3s are exemplified by cullin-Rbx E3s and APC/C. They consist of a RING-finger-containing subunit (RBX1 or RBX2) that functions to bind E2s, a scaffold-like cullin molecule, adaptor proteins, and a target recognizing subunit that binds substrates.

Genes:
  KLLA0_E00749g: uncharacterized protein [K08770]
  KLLA0_A00616g: ubiquitin-60S ribosomal protein L40 fusion protein [K02927]
  KLLA0_D18304g: ubiquitin-40S ribosomal protein S31 fusion protein [K02977]
  KLLA0_B14278g: uncharacterized protein [K03178; EC 6.2.1.45]
  KLLA0_E04863g: uncharacterized protein [K10684; EC 6.2.1.45]
  KLLA0_E03103g: uncharacterized protein [K10685; EC 6.2.1.45]
  KLLA0_B09526g: uncharacterized protein [K10686; EC 6.2.1.64]
  KLLA0_C05632g: uncharacterized protein [K10573; EC 2.3.2.23]
  KLLA0_E12563g: uncharacterized protein [K06689; EC 2.3.2.23]
  KLLA0_E07745g: uncharacterized protein [K04555; EC 2.3.2.23]
  KLLA0_A11198g: uncharacterized protein [K10576; EC 2.3.2.23]
  KLLA0_E05039g: uncharacterized protein [K10577]
  KLLA0_E20395g: uncharacterized protein [K04554; EC 2.3.2.23]
  KLLA0_C18656g: uncharacterized protein [K04649; EC 2.3.2.23]
  KLLA0_C17248g: uncharacterized protein [K10579; EC 2.3.2.34]
  KLLA0_C17622g: uncharacterized protein [K10580; EC 2.3.2.23]
  KLLA0_D09196g: uncharacterized protein [K02207; EC 2.3.2.23]
  KLLA0_E14697g: uncharacterized protein [K10589; EC 2.3.2.26]
  KLLA0_B13585g: uncharacterized protein [K10590; EC 2.3.2.26]
  KLLA0_E13575g: uncharacterized protein [K10591; EC 2.3.2.26]
  KLLA0_B01804g: uncharacterized protein [K10592; EC 2.3.2.26]
  KLLA0_F05269g: uncharacterized protein [K10597; EC 2.3.2.27]
  KLLA0_D03883g: uncharacterized protein [K10599; EC 2.3.2.27]
  KLLA0_A02189g: uncharacterized protein [K04706; EC 2.3.2.-]
  KLLA0_C05874g: uncharacterized protein [K10601; EC 2.3.2.27]
  KLLA0_E07151g: uncharacterized protein [K03868; EC 2.3.2.32]
  KLLA0_F05467g: uncharacterized protein [K03347]
  KLLA0_E16941g: uncharacterized protein [K03094]
  KLLA0_D07546g: uncharacterized protein [K03361]
  KLLA0_F27511g: uncharacterized protein [K10259]
  KLLA0_E06051g: uncharacterized protein [K03360]
  KLLA0_D11726g: uncharacterized protein [K03872]
  KLLA0_C18282g: uncharacterized protein [K03869]
  KLLA0_E17711g: uncharacterized protein [K03358]
  KLLA0_D16324g: uncharacterized protein [K03349]
  KLLA0_F10791g: uncharacterized protein [K03363]
  KLLA0_A08822g: uncharacterized protein [K03364]
  KLLA0_D08118g: uncharacterized protein [K03348]
  KLLA0_E20857g: uncharacterized protein [K03350]
  KLLA0_F19316g: uncharacterized protein [K03351]
  KLLA0_C10010g: uncharacterized protein [K03352]
  KLLA0_E08009g: uncharacterized protein [K03353]
  KLLA0_A05258g: uncharacterized protein [K03355]
  KLLA0_A00847g: uncharacterized protein [K03357]
  KLLA0_E16853g: uncharacterized protein [K12416]
